A KEGG organism pathway
Organism: Sphingomonas panacis (Prokaryotes > Bacteria > Alphaproteobacteria > Sphingomonas)
Projected from a reference pathway through KEGG orthologs, so not all of it need apply to this organism.

Reaction sequence 1:
1) Oxaloacetate => Phosphoenolpyruvate. ATP + Oxaloacetate <=> ADP + Phosphoenolpyruvate + CO2 (R00341, EC 4.1.1.49). Catalysed by phosphoenolpyruvate carboxykinase (ATP): AWL63_14340.
2) Phosphoenolpyruvate <=> 2-Phospho-D-glycerate. 2-Phospho-D-glycerate <=> Phosphoenolpyruvate + H2O (R00658, EC 4.2.1.11). Catalysed by enolase 1/2/3: eno (AWL63_13265).
3) 2-Phospho-D-glycerate <=> 3-Phospho-D-glycerate (R01518, EC 5.4.2.11). Catalysed by 2,3-bisphosphoglycerate-dependent phosphoglycerate mutase: gpmA (AWL63_06450).
4) 3-Phospho-D-glycerate <=> 3-Phospho-D-glyceroyl phosphate. ATP + 3-Phospho-D-glycerate <=> ADP + 3-Phospho-D-glyceroyl phosphate (R01512, EC 2.7.2.3). Catalysed by phosphoglycerate kinase: pgk (AWL63_21785).
5) 3-Phospho-D-glyceroyl phosphate <=> D-Glyceraldehyde 3-phosphate. D-Glyceraldehyde 3-phosphate + Orthophosphate + NAD+ <=> 3-Phospho-D-glyceroyl phosphate + NADH + H+ (R01061, EC 1.2.1.12). Catalysed by glyceraldehyde 3-phosphate dehydrogenase (phosphorylating): gapA (AWL63_21790).
6) D-Glyceraldehyde 3-phosphate <=> Glycerone phosphate (R01015, EC 5.3.1.1). Catalysed by triosephosphate isomerase (TIM): AWL63_21115.
7) Glycerone phosphate + D-Glyceraldehyde 3-phosphate <=> D-Fructose 1,6-bisphosphate. D-Fructose 1,6-bisphosphate <=> Glycerone phosphate + D-Glyceraldehyde 3-phosphate (R01068, EC 4.1.2.13). Catalysed by fructose-bisphosphate aldolase, class I: AWL63_21775.
8) D-Fructose 1,6-bisphosphate => D-Fructose 6-phosphate. D-Fructose 1,6-bisphosphate + H2O <=> D-Fructose 6-phosphate + Orthophosphate (R00762, EC 3.1.3.11). Catalysed by fructose-1,6-bisphosphatase II / sedoheptulose-1,7-bisphosphatase: glpX (AWL63_21560).

Reaction sequence 2:
1) Pyruvate + Thiamin diphosphate => 2-(alpha-Hydroxyethyl)thiamine diphosphate. Pyruvate + Thiamin diphosphate <=> 2-(alpha-Hydroxyethyl)thiamine diphosphate + CO2 (R00014, EC 1.2.4.1). Catalysed by pyruvate dehydrogenase E1 component subunit alpha: AWL63_13950, AWL63_20105; pyruvate dehydrogenase E1 component subunit beta: AWL63_13955.
2) 2-(alpha-Hydroxyethyl)thiamine diphosphate + Enzyme N6-(lipoyl)lysine <=> [Dihydrolipoyllysine-residue acetyltransferase] S-acetyldihydrolipoyllysine + Thiamin diphosphate (R03270, EC 1.2.4.1). Catalysed by pyruvate dehydrogenase E1 component subunit alpha: AWL63_13950, AWL63_20105; pyruvate dehydrogenase E1 component subunit beta: AWL63_13955.
3) [Dihydrolipoyllysine-residue acetyltransferase] S-acetyldihydrolipoyllysine <=> Acetyl-CoA + Enzyme N6-(dihydrolipoyl)lysine. Acetyl-CoA + Enzyme N6-(dihydrolipoyl)lysine <=> CoA + [Dihydrolipoyllysine-residue acetyltransferase] S-acetyldihydrolipoyllysine (R02569, EC 2.3.1.12). Catalysed by pyruvate dehydrogenase E2 component (dihydrolipoyllysine-residue acetyltransferase): AWL63_12490.
* Alternative to steps 1-3: Pyruvate => Acetyl-CoA. Pyruvate + CoA + NAD+ <=> Acetyl-CoA + CO2 + NADH + H+ (R00209, EC 1.2.1.104). Catalysed by pyruvate dehydrogenase E1 component subunit alpha: AWL63_13950, AWL63_20105; pyruvate dehydrogenase E1 component subunit beta: AWL63_13955; dihydrolipoyl dehydrogenase: AWL63_01955, AWL63_12505; pyruvate dehydrogenase E2 component (dihydrolipoyllysine-residue acetyltransferase): AWL63_12490.
4) Enzyme N6-(dihydrolipoyl)lysine <=> Enzyme N6-(lipoyl)lysine. Enzyme N6-(dihydrolipoyl)lysine + NAD+ <=> Enzyme N6-(lipoyl)lysine + NADH + H+ (R07618, EC 1.8.1.4). Catalysed by dihydrolipoyl dehydrogenase: AWL63_01955, AWL63_12505.

Reaction sequence 3 (genes listed for only part of it):
1) alpha-D-Glucose => alpha-D-Glucose 6-phosphate. ATP + alpha-D-Glucose <=> ADP + alpha-D-Glucose 6-phosphate (R01786, EC 2.7.1.2). Catalysed by glucokinase: AWL63_13760.
2) alpha-D-Glucose 6-phosphate <=> D-Fructose 6-phosphate (R13199, EC 5.3.1.9). Catalysed by glucose-6-phosphate isomerase: AWL63_01220.
3) D-Fructose 6-phosphate => D-Fructose 1,6-bisphosphate. Reaction R00756 or R05805. No gene is listed for this step.
4) D-Fructose 1,6-bisphosphate <=> Glycerone phosphate + D-Glyceraldehyde 3-phosphate. Reaction R01068 (AWL63_21775), as in step 7 of reaction sequence 1.
5) Glycerone phosphate <=> D-Glyceraldehyde 3-phosphate. Reaction R01015 (AWL63_21115), as in step 6 of reaction sequence 1.
6) D-Glyceraldehyde 3-phosphate <=> 3-Phospho-D-glyceroyl phosphate. Reaction R01061 (gapA), as in step 5 of reaction sequence 1.
7) 3-Phospho-D-glyceroyl phosphate <=> 3-Phospho-D-glycerate. Reaction R01512 (pgk), as in step 4 of reaction sequence 1.
8) 3-Phospho-D-glycerate <=> 2-Phospho-D-glycerate. Reaction R01518 (gpmA), as in step 3 of reaction sequence 1.
9) 2-Phospho-D-glycerate <=> Phosphoenolpyruvate. Reaction R00658 (eno), as in step 2 of reaction sequence 1.
10) Phosphoenolpyruvate => Pyruvate. ATP + Pyruvate <=> ADP + Phosphoenolpyruvate (R00200, EC 2.7.1.40). Catalysed by pyruvate kinase: AWL63_02150.

Further reactions:
* alpha-D-Glucose <=> beta-D-Glucose (R01602, EC 5.1.3.3). Catalysed by aldose 1-epimerase: AWL63_05160.
* beta-D-Glucose => beta-D-Glucose 6-phosphate. ATP + beta-D-Glucose <=> ADP + beta-D-Glucose 6-phosphate (R01600, EC 2.7.1.2). Catalysed by glucokinase: AWL63_13760.
* alpha-D-Glucose 6-phosphate <=> beta-D-Glucose 6-phosphate (R02739, EC 5.3.1.9). Catalysed by glucose-6-phosphate isomerase: AWL63_01220.
* alpha-D-Glucose 6-phosphate <=> beta-D-Fructose 6-phosphate (R02740, EC 5.3.1.9). Catalysed by glucose-6-phosphate isomerase: AWL63_01220.
* Pyruvate <=> Phosphoenolpyruvate. ATP + Pyruvate + Orthophosphate <=> AMP + Phosphoenolpyruvate + Diphosphate (R00206, EC 2.7.9.1). Catalysed by pyruvate, orthophosphate dikinase: AWL63_14220.
* Acetyl-CoA => Acetate. ATP + Acetate + CoA <=> ADP + Acetyl-CoA + Orthophosphate (R00229, EC 6.2.1.13). Catalysed by acetate---CoA ligase (ADP-forming): AWL63_04300, AWL63_04675.
* Acetate => Acetyl-CoA. ATP + Acetate + CoA <=> AMP + Diphosphate + Acetyl-CoA (R00235, EC 6.2.1.1). Catalysed by acetyl-CoA synthetase: AWL63_13050.
* Acetaldehyde <=> Acetate. Acetaldehyde + NADP+ + H2O <=> Acetate + NADPH + H+ (R00711, EC 1.2.1.-). Catalysed by aldehyde dehydrogenase: AWL63_11000.
* Ethanol <=> Acetaldehyde. Ethanol + NAD+ <=> Acetaldehyde + NADH + H+ (R00754, EC 1.1.1.1). Catalysed by S-(hydroxymethyl)glutathione dehydrogenase / alcohol dehydrogenase: AWL63_21985; alcohol dehydrogenase, propanol-preferring: AWL63_03300, AWL63_03400, AWL63_11005, AWL63_22970, AWL63_23065.
* D-Glucose 1-phosphate <=> alpha-D-Glucose 6-phosphate (R00959, EC 5.4.2.2). Catalysed by phosphoglucomutase: AWL63_08125.

Compounds on the reference map, across all species:
Pyruvate; Acetyl-CoA; D-Glucose; Acetate; Oxaloacetate; Thiamin diphosphate; Phosphoenolpyruvate; Acetaldehyde; D-Fructose 6-phosphate; D-Glucose 1-phosphate; Glycerone phosphate; D-Glyceraldehyde 3-phosphate; (S)-Lactate; 3-Phospho-D-glycerate; beta-D-Glucose; 3-Phospho-D-glyceroyl phosphate; alpha-D-Glucose; D-Fructose 1,6-bisphosphate; Ethanol; 2-Phospho-D-glycerate; alpha-D-Glucose 6-phosphate; 2,3-Bisphospho-D-glycerate; beta-D-Glucose 6-phosphate; Salicin; 2-(alpha-Hydroxyethyl)thiamine diphosphate; Arbutin; Arbutin 6-phosphate; Salicin 6-phosphate; Enzyme N6-(lipoyl)lysine; Enzyme N6-(dihydrolipoyl)lysine; [Dihydrolipoyllysine-residue acetyltransferase] S-acetyldihydrolipoyllysine

This pathway is Glycolysis / Gluconeogenesis - Sphingomonas panacis.
KEGG pathway span00010
Class: Metabolism > Carbohydrate metabolism

Glycolysis is the process of converting glucose into pyruvate and generating small amounts of ATP (energy) and NADH (reducing power). It is a central pathway that produces important precursor metabolites: six-carbon compounds of glucose-6P and fructose-6P and three-carbon compounds of glycerone-P, glyceraldehyde-3P, glycerate-3P, phosphoenolpyruvate, and pyruvate. Acetyl-CoA, another important precursor metabolite, is produced by oxidative decarboxylation of pyruvate. When the enzyme genes of this pathway are examined in completely sequenced genomes, the reaction steps of three-carbon compounds from glycerone-P to pyruvate form a conserved core module, which is found in almost all organisms and which sometimes contains operon structures in bacterial genomes. Gluconeogenesis is a synthesis pathway of glucose from noncarbohydrate precursors. It is essentially a reversal of glycolysis with minor variations of alternative paths.

Modules complete in this genome:
* Glycolysis, core module involving three-carbon compounds (M00002)
* Gluconeogenesis, oxaloacetate => fructose-6P (M00003)
* Pyruvate oxidation, pyruvate => acetyl-CoA (M00307)

Related pathways:
* Citrate cycle (TCA cycle); Pentose phosphate pathway; Starch and sucrose metabolism; Pyruvate metabolism; Propanoate metabolism; Carbon fixation by Calvin cycle
